Aminoacyl-tRNA biosynthesis - Ochrobactrum quorumnocens
KEGG pathway och00970
Organism: Ochrobactrum quorumnocens (Prokaryotes > Bacteria > Alphaproteobacteria > Ochrobactrum)
Derived from the reference map by orthology, which does not show that the pathway is active here.
Class: Genetic Information Processing > Translation

Reactions:
* L-Tyrosine => L-Tyrosyl-tRNA(Tyr). ATP + L-Tyrosine + tRNA(Tyr) <=> AMP + Diphosphate + L-Tyrosyl-tRNA(Tyr) (R02918, EC 6.1.1.1). Catalysed by tyrosyl-tRNA synthetase: tyrS (CES85_0992).
* L-Alanine => L-Alanyl-tRNA. ATP + L-Alanine + tRNA(Ala) <=> AMP + Diphosphate + L-Alanyl-tRNA (R03038, EC 6.1.1.7). Catalysed by alanyl-tRNA synthetase: alaS (CES85_1342).
* L-Arginine => L-Arginyl-tRNA(Arg). ATP + L-Arginine + tRNA(Arg) <=> AMP + Diphosphate + L-Arginyl-tRNA(Arg) (R03646, EC 6.1.1.19). Catalysed by arginyl-tRNA synthetase: argS (CES85_0942).
* L-Asparaginyl-tRNA(Asn) => L-Aspartyl-tRNA(Asn). L-Asparaginyl-tRNA(Asn) + L-Glutamate + Orthophosphate + ADP <=> L-Aspartyl-tRNA(Asn) + L-Glutamine + ATP + H2O (R04212, EC 6.3.5.6). Catalysed by aspartyl-tRNA(Asn)/glutamyl-tRNA(Gln) amidotransferase subunit A: CES85_3366, gatA (CES85_3927), CES85_4346, CES85_0608; aspartyl-tRNA(Asn)/glutamyl-tRNA(Gln) amidotransferase subunit B: gatB (CES85_0971); aspartyl-tRNA(Asn)/glutamyl-tRNA(Gln) amidotransferase subunit C: gatC (CES85_3925).
* L-Cysteine => L-Cysteinyl-tRNA(Cys). ATP + L-Cysteine + tRNA(Cys) <=> AMP + Diphosphate + L-Cysteinyl-tRNA(Cys) (R03650, EC 6.1.1.16). Catalysed by cysteinyl-tRNA synthetase: cysS (CES85_0713).
* Glutaminyl-tRNA => L-Glutamyl-tRNA(Gln). Glutaminyl-tRNA + L-Glutamate + Orthophosphate + ADP <=> L-Glutamyl-tRNA(Gln) + L-Glutamine + ATP + H2O (R03905, EC 6.3.5.7). Catalysed by aspartyl-tRNA(Asn)/glutamyl-tRNA(Gln) amidotransferase subunit A: CES85_3366, gatA, CES85_4346, CES85_0608; aspartyl-tRNA(Asn)/glutamyl-tRNA(Gln) amidotransferase subunit B: gatB; aspartyl-tRNA(Asn)/glutamyl-tRNA(Gln) amidotransferase subunit C: gatC.
* Glycine => Glycyl-tRNA(Gly). ATP + Glycine + tRNA(Gly) <=> AMP + Diphosphate + Glycyl-tRNA(Gly) (R03654, EC 6.1.1.14). Catalysed by glycyl-tRNA synthetase alpha chain: glyQ (CES85_0452); glycyl-tRNA synthetase beta chain: glyS (CES85_0453).
* L-Histidine => L-Histidyl-tRNA(His). ATP + L-Histidine + tRNA(His) <=> AMP + Diphosphate + L-Histidyl-tRNA(His) (R03655, EC 6.1.1.21). Catalysed by histidyl-tRNA synthetase: hisS (CES85_4834).
* L-Isoleucine => L-Isoleucyl-tRNA(Ile). ATP + L-Isoleucine + tRNA(Ile) <=> AMP + Diphosphate + L-Isoleucyl-tRNA(Ile) (R03656, EC 6.1.1.5). Catalysed by isoleucyl-tRNA synthetase: ileS (CES85_4819).
* L-Leucine => L-Leucyl-tRNA. ATP + L-Leucine + tRNA(Leu) <=> AMP + Diphosphate + L-Leucyl-tRNA (R03657, EC 6.1.1.4). Catalysed by leucyl-tRNA synthetase: leuS (CES85_2194).
* L-Lysine => L-Lysyl-tRNA. ATP + L-Lysine + tRNA(Lys) <=> AMP + Diphosphate + L-Lysyl-tRNA (R03658, EC 6.1.1.6). Catalysed by lysyl-tRNA synthetase, class I: lysS (CES85_4439).
* L-Methionine => L-Methionyl-tRNA. ATP + L-Methionine + tRNA(Met) <=> AMP + Diphosphate + L-Methionyl-tRNA (R03659, EC 6.1.1.10). Catalysed by methionyl-tRNA synthetase: CES85_1112, CES85_2280.
* L-Methionyl-tRNA + 10-Formyltetrahydrofolate <=> Tetrahydrofolate + N-Formylmethionyl-tRNA (R03940, EC 2.1.2.9). Catalysed by methionyl-tRNA formyltransferase: fmt (CES85_1965).
* L-Phenylalanine => L-Phenylalanyl-tRNA(Phe). ATP + L-Phenylalanine + tRNA(Phe) <=> AMP + Diphosphate + L-Phenylalanyl-tRNA(Phe) (R03660, EC 6.1.1.20). Catalysed by phenylalanyl-tRNA synthetase alpha chain: pheS (CES85_2665); phenylalanyl-tRNA synthetase beta chain: pheT (CES85_2666).
* L-Proline => L-Prolyl-tRNA(Pro). ATP + L-Proline + tRNA(Pro) <=> AMP + Diphosphate + L-Prolyl-tRNA(Pro) (R03661, EC 6.1.1.15). Catalysed by prolyl-tRNA synthetase: proS (CES85_0879).
* L-Serine => L-Seryl-tRNA(Ser). ATP + L-Serine + tRNA(Ser) <=> AMP + Diphosphate + L-Seryl-tRNA(Ser) (R03662, EC 6.1.1.11). Catalysed by seryl-tRNA synthetase: serS (CES85_0951).
* L-Threonine => L-Threonyl-tRNA(Thr). ATP + L-Threonine + tRNA(Thr) <=> AMP + Diphosphate + L-Threonyl-tRNA(Thr) (R03663, EC 6.1.1.3). Catalysed by threonyl-tRNA synthetase: thrS (CES85_1198).
* L-Tryptophan => L-Tryptophanyl-tRNA(Trp). ATP + L-Tryptophan + tRNA(Trp) <=> AMP + Diphosphate + L-Tryptophanyl-tRNA(Trp) (R03664, EC 6.1.1.2). Catalysed by tryptophanyl-tRNA synthetase: trpS (CES85_0158).
* L-Valine => L-Valyl-tRNA(Val). ATP + L-Valine + tRNA(Val) <=> AMP + Diphosphate + L-Valyl-tRNA(Val) (R03665, EC 6.1.1.9). Catalysed by valyl-tRNA synthetase: valS (CES85_1013).
* L-Aspartate => L-Aspartyl-tRNA(Asp). tRNA(Asp) + L-Aspartate + ATP <=> L-Aspartyl-tRNA(Asp) + Diphosphate + AMP (R05577, EC 6.1.1.12). Catalysed by aspartyl-tRNA synthetase: aspS (CES85_0788).
* L-Glutamate => L-Glutamyl-tRNA(Glu). tRNA(Glu) + L-Glutamate + ATP <=> L-Glutamyl-tRNA(Glu) + Diphosphate + AMP (R05578, EC 6.1.1.17). Catalysed by glutamyl-tRNA synthetase: CES85_1131, CES85_1285.
* L-Serine => L-Seryl-tRNA(Sec). ATP + L-Serine + tRNA(Sec) <=> AMP + Diphosphate + L-Seryl-tRNA(Sec) (R08218, EC 6.1.1.11). Catalysed by seryl-tRNA synthetase: serS.

Other genes on the map:
* CES85_0032: tRNA-Ala [K14218]
* CES85_2014: tRNA-Ala [K14218]
* CES85_2380: tRNA-Ala [K14218]
* CES85_4781: tRNA-Ala [K14218]
* CES85_5622: tRNA-Ala [K14218]
* CES85_0281: tRNA-Arg [K14219]
* CES85_1033: tRNA-Arg [K14219]
* CES85_0758: tRNA-Arg [K14219]
* CES85_2551: tRNA-Arg [K14219]
* CES85_4172: tRNA-Asn [K14220]
* CES85_0856: tRNA-Asp [K14221]
* CES85_1100: tRNA-Asp [K14221]
* CES85_3902: tRNA-Cys [K14222]
* CES85_4864: tRNA-Gln [K14223]
* CES85_5300: tRNA-Gln [K14223]
* CES85_2056: tRNA-Glu [K14224]
* CES85_1418: tRNA-Glu [K14224]
* CES85_4366: tRNA-Gly [K14225]
* CES85_1395: tRNA-Gly [K14225]
* CES85_5084: tRNA-Gly [K14225]
* CES85_4390: tRNA-His [K14226]
* CES85_2015: tRNA-Ile [K14227]
* CES85_2381: tRNA-Ile [K14227]
* CES85_4782: tRNA-Ile [K14227]
* CES85_5621: tRNA-Ile [K14227]
* CES85_1172: tRNA-Leu [K14228]
* CES85_1205: tRNA-Leu [K14228]
* CES85_1984: tRNA-Leu [K14228]
* CES85_0968: tRNA-Leu [K14228]
* CES85_2412: tRNA-Leu [K14228]
* CES85_3937: tRNA-Lys [K14229]
* CES85_1487: tRNA-Lys [K14229]
* CES85_2010: tRNA-Met [K14230]
* CES85_1687: tRNA-Met [K14230]
* CES85_1831: tRNA-Met [K14230]
* CES85_4777: tRNA-Met [K14230]
* CES85_0269: tRNA-Phe [K14231]
* CES85_0817: tRNA-Pro [K14232]
* CES85_0216: tRNA-Pro [K14232]
* CES85_0756: tRNA-Pro [K14232]
* CES85_3989: tRNA-Ser [K14233]
* CES85_2006: tRNA-Ser [K14233]
* CES85_0675: tRNA-Ser [K14233]
* CES85_2243: tRNA-Ser [K14233]
* CES85_1002: tRNA-Thr [K14234]
* CES85_0279: tRNA-Thr [K14234]
* CES85_4475: tRNA-Thr [K14234]
* CES85_1392: tRNA-Trp [K14235]
* CES85_1396: tRNA-Tyr [K14236]
* CES85_0855: tRNA-Val [K14237]
* CES85_5481: tRNA-Val [K14237]
